Glial cell differentiation
Rattus norvegicus pathway, WikiPathways WP2276
This pathway was inferred from Homo sapiens pathway WP2276.gpml (WP2276_r141767) with a 100.0% conversion rate.
Classified as: neural cell; stem cell; neuronal stem cell; signaling pathway pertinent to development; glial cell; oligodendrocyte precursor cell; signaling pathway

Glial cells, consisting of microglia, astrocytes, and oligodendrocyte lineage cells as their major components, constitute a large fraction of the mammalian brain. Originally considered as purely non-functional glue for neurons, decades of research have highlighted the importance as well as further functions of glial cells. Source: 10.3389/fncel.2017.00024.

Proteins on this pathway have targeted assays available via the CPTAC Assay Portal

Interactions (the order is not curated; it follows the arrows of the diagram):
1. Gap43 leads to Neural stem cell (PMID 12106454)
2. Hypoxia inhibits Glial cell differentiation (PMID 21953180)
3. Glial cell differentiation leads to Glial cell differentiation
4. Mir206 inhibits Tppp (PMID 19606501)
5. Tppp leads to Glial cell differentiation (PMID 19606501)
6. Axon myelination leads to Axon myelination

Also drawn, without a connecting line: Mbp; Plp1; Mag; Cnp; Msn

Genes and proteins (8): Plp1, Cnp, Tppp, Mir206, Gap43, Msn, Mbp, Mag

Diagram labels: Downregulation; Myelin proteins; Oligodendrocyte progenitor; Filopodia extension
References:
- Cai J et al. (2012) Mouse intermittent hypoxia mimicking apnoea of prematurity: effects on myelinogenesis and axonal maturation. J Pathol. PMID 21953180
- Lehotzky A et al. (2010) Tubulin polymerization-promoting protein (TPPP/p25) is critical for oligodendrocyte differentiation. Glia. PMID 19606501
- Curtis R et al. (1991) Down-regulation of GAP-43 During Oligodendrocyte Development and Lack of Expression by Astrocytes In Vivo: Implications for Macroglial Differentiation. Eur J Neurosci. PMID 12106454